DTTP biosynthesis in Bombyx mandarina

Class: Pyrimidine metabolism. Proteins placed by automatic annotation (unreviewed entries).

Member: thymidylate synthase (EC 2.1.1.45). Genes: LOC114249157 (A0A6J2K8Y5)
  dUMP + (6R)-5,10-methylene-5,6,7,8-tetrahydrofolate = 7,8-dihydrofolate + dTMP [RHEA:12104]
